Lipoic acid metabolism - Arthrobacter sp. PAMC25564
KEGG pathway artp00785
Organism: Arthrobacter sp. PAMC25564 (Prokaryotes > Bacteria > Actinomycetota > Arthrobacter)
The steps and any description are KEGG's general ones. This genome's genes are matched to them by orthology.
Class: Metabolism > Metabolism of cofactors and vitamins

Pyruvate oxidation, pyruvate => acetyl-CoA (module M00307, complete in this genome):
(1) Pyruvate + Thiamin diphosphate => 2-(alpha-Hydroxyethyl)thiamine diphosphate. Pyruvate + Thiamin diphosphate <=> 2-(alpha-Hydroxyethyl)thiamine diphosphate + CO2 (R00014, EC 1.2.4.1). Catalysed by pyruvate dehydrogenase E1 component subunit alpha: pdhA (E5206_01020), pdhA (E5206_17005); pyruvate dehydrogenase E1 component subunit beta: E5206_01025, E5206_17000; pyruvate dehydrogenase E1 component: aceE (E5206_10240).
(2) 2-(alpha-Hydroxyethyl)thiamine diphosphate + Enzyme N6-(lipoyl)lysine <=> [Dihydrolipoyllysine-residue acetyltransferase] S-acetyldihydrolipoyllysine + Thiamin diphosphate (R03270, EC 1.2.4.1). Catalysed by pyruvate dehydrogenase E1 component subunit alpha: pdhA; pyruvate dehydrogenase E1 component subunit beta: E5206_01025, E5206_17000; pyruvate dehydrogenase E1 component: aceE.
(3) [Dihydrolipoyllysine-residue acetyltransferase] S-acetyldihydrolipoyllysine => Acetyl-CoA + Enzyme N6-(dihydrolipoyl)lysine. Acetyl-CoA + Enzyme N6-(dihydrolipoyl)lysine <=> CoA + [Dihydrolipoyllysine-residue acetyltransferase] S-acetyldihydrolipoyllysine (R02569, EC 2.3.1.12). Catalysed by pyruvate dehydrogenase E2 component (dihydrolipoyllysine-residue acetyltransferase): E5206_01030, sucB (E5206_15395), E5206_16995.
Alternative to steps 1-3: Pyruvate => Acetyl-CoA. Pyruvate + CoA + NAD+ <=> Acetyl-CoA + CO2 + NADH + H+ (R00209, EC 1.2.1.104). Catalysed by pyruvate dehydrogenase E1 component subunit alpha: pdhA; pyruvate dehydrogenase E1 component subunit beta: E5206_01025, E5206_17000; pyruvate dehydrogenase E1 component: aceE; dihydrolipoyl dehydrogenase: lpdA (E5206_15390); pyruvate dehydrogenase E2 component (dihydrolipoyllysine-residue acetyltransferase): E5206_01030, sucB, E5206_16995.
(4) Enzyme N6-(dihydrolipoyl)lysine <=> Enzyme N6-(lipoyl)lysine. Enzyme N6-(dihydrolipoyl)lysine + NAD+ <=> Enzyme N6-(lipoyl)lysine + NADH + H+ (R07618, EC 1.8.1.4). Catalysed by dihydrolipoyl dehydrogenase: lpdA.

Lipoic acid biosynthesis, plants and bacteria, octanoyl-ACP => dihydrolipoyl-E2/H (module M00881, complete in this genome):
(1) Octanoyl-[acp] => [Lipoyl-carrier protein E2]-N6-octanoyl-L-lysine. Octanoyl-[acp] + Lipoyl-carrier protein E2 <=> [Lipoyl-carrier protein E2]-N6-octanoyl-L-lysine + Acyl-carrier protein (R12427, EC 2.3.1.181). Catalysed by lipoyl(octanoyl) transferase: lipB (E5206_15425).
(2) [Lipoyl-carrier protein E2]-N6-octanoyl-L-lysine => Enzyme N6-(dihydrolipoyl)lysine. [Lipoyl-carrier protein E2]-N6-octanoyl-L-lysine + [Fe-S] cluster scaffold protein carrying a [4Fe-4S]2+ cluster + 2 S-Adenosyl-L-methionine + 2 Reduced [2Fe-2S] ferredoxin + 8 H+ <=> Enzyme N6-(dihydrolipoyl)lysine + [Fe-S] cluster scaffold protein + 2 Hydrogen sulfide + 4 Fe2+ + 2 L-Methionine + 2 5'-Deoxyadenosine + 2 Oxidized [2Fe-2S] ferredoxin (R12423, EC 2.8.1.8). Catalysed by lipoyl synthase: lipA (E5206_02660), lipA (E5206_15430).
(3) From the substrate of step 1: Octanoyl-[acp] => [Glycine cleavage system H]-N6-octanoyl-L-lysine. Octanoyl-[acp] + Glycine cleavage system H <=> [Glycine cleavage system H]-N6-octanoyl-L-lysine + Acyl-carrier protein (R12428, EC 2.3.1.181). Catalysed by lipoyl(octanoyl) transferase: lipB.
(4) [Glycine cleavage system H]-N6-octanoyl-L-lysine => Dihydrolipoylprotein. [Glycine cleavage system H]-N6-octanoyl-L-lysine + [Fe-S] cluster scaffold protein carrying a [4Fe-4S]2+ cluster + 2 S-Adenosyl-L-methionine + 2 Reduced [2Fe-2S] ferredoxin + 8 H+ <=> Dihydrolipoylprotein + [Fe-S] cluster scaffold protein + 2 Hydrogen sulfide + 4 Fe2+ + 2 L-Methionine + 2 5'-Deoxyadenosine + 2 Oxidized [2Fe-2S] ferredoxin (R12424, EC 2.8.1.8). Catalysed by lipoyl synthase: lipA.

Glycine cleavage system (module M00621, complete in this genome):
(1) Glycine + Lipoylprotein <=> [Protein]-S8-aminomethyldihydrolipoyllysine + CO2 (R03425, EC 1.4.4.2). Catalysed by glycine cleavage system P protein (glycine dehydrogenase): gcvP (E5206_02635), gcvP (E5206_18940).
(2) [Protein]-S8-aminomethyldihydrolipoyllysine + Tetrahydrofolate <=> Dihydrolipoylprotein + 5,10-Methylenetetrahydrofolate + Ammonia (R04125, EC 2.1.2.10). Catalysed by glycine cleavage system T protein (aminomethyltransferase): gcvT (E5206_02640), gcvT (E5206_18935).
(3) Dihydrolipoylprotein <=> Lipoylprotein. Dihydrolipoylprotein + NAD+ <=> Lipoylprotein + NADH + H+ (R03815, EC 1.8.1.4). Catalysed by dihydrolipoyl dehydrogenase: lpdA.
(4) From the substrate of step 2: Glycine + Tetrahydrofolate => Ammonia + 5,10-Methylenetetrahydrofolate. Glycine + Tetrahydrofolate + NAD+ <=> 5,10-Methylenetetrahydrofolate + Ammonia + CO2 + NADH + H+ (R01221, EC 1.4.1.27). Catalysed by glycine cleavage system P protein (glycine dehydrogenase): gcvP; dihydrolipoyl dehydrogenase: lpdA; glycine cleavage system T protein (aminomethyltransferase): gcvT; glycine cleavage system H protein: gcvH (E5206_02645), gcvH (E5206_15725), gcvH (E5206_18930).

Further reactions:
Dihydrolipoylprotein => Enzyme N6-(dihydrolipoyl)lysine. Dihydrolipoylprotein + Lipoyl-carrier protein E2 <=> Glycine cleavage system H + Enzyme N6-(dihydrolipoyl)lysine (R12432, EC 2.3.1.204). Catalysed by lipoyl-[GcvH]:protein N-lipoyltransferase: E5206_11445.
Links Enzyme N6-(dihydrolipoyl)lysine + 2-Methylpropanoyl-CoA and [Dihydrolipoyllysine-residue (2-methylpropanoyl)transferase] S-(2-methylpropanoyl)dihydrolipoyllysine. 2-Methylpropanoyl-CoA + Enzyme N6-(dihydrolipoyl)lysine <=> CoA + [Dihydrolipoyllysine-residue (2-methylpropanoyl)transferase] S-(2-methylpropanoyl)dihydrolipoyllysine (R02662, EC 2.3.1.168). Catalysed by 2-oxoisovalerate dehydrogenase E2 component (dihydrolipoyl transacylase): E5206_03710, E5206_06155, E5206_16575.
Links Enzyme N6-(dihydrolipoyl)lysine + (S)-2-Methylbutanoyl-CoA and [Dihydrolipoyllysine-residue (2-methylpropanoyl)transferase] S-(2-methylbutanoyl)dihydrolipoyllysine. (S)-2-Methylbutanoyl-CoA + Enzyme N6-(dihydrolipoyl)lysine <=> CoA + [Dihydrolipoyllysine-residue (2-methylpropanoyl)transferase] S-(2-methylbutanoyl)dihydrolipoyllysine (R03174, EC 2.3.1.168). Catalysed by 2-oxoisovalerate dehydrogenase E2 component (dihydrolipoyl transacylase): E5206_03710, E5206_06155, E5206_16575.
Links Enzyme N6-(dihydrolipoyl)lysine + 3-Methylbutanoyl-CoA and [Dihydrolipoyllysine-residue (2-methylpropanoyl)transferase] S-(3-methylbutanoyl)dihydrolipoyllysine. 3-Methylbutanoyl-CoA + Enzyme N6-(dihydrolipoyl)lysine <=> CoA + [Dihydrolipoyllysine-residue (2-methylpropanoyl)transferase] S-(3-methylbutanoyl)dihydrolipoyllysine (R04097, EC 2.3.1.168). Catalysed by 2-oxoisovalerate dehydrogenase E2 component (dihydrolipoyl transacylase): E5206_03710, E5206_06155, E5206_16575.
2-Oxoglutarate + Thiamin diphosphate => 3-Carboxy-1-hydroxypropyl-ThPP. 2-Oxoglutarate + Thiamin diphosphate <=> 3-Carboxy-1-hydroxypropyl-ThPP + CO2 (R00621, EC 1.2.4.2). Catalysed by multifunctional 2-oxoglutarate metabolism enzyme: E5206_08665.
3-Carboxy-1-hydroxypropyl-ThPP + Enzyme N6-(lipoyl)lysine <=> [Dihydrolipoyllysine-residue succinyltransferase] S-succinyldihydrolipoyllysine + Thiamin diphosphate (R03316, EC 1.2.4.2). Catalysed by multifunctional 2-oxoglutarate metabolism enzyme: E5206_08665.
Links Thiamin diphosphate + 3-Methyl-2-oxobutanoic acid and 2-Methyl-1-hydroxypropyl-ThPP. 3-Methyl-2-oxobutanoic acid + Thiamin diphosphate <=> 2-Methyl-1-hydroxypropyl-ThPP + CO2 (R07599, EC 1.2.4.4). Catalysed by 2-oxoisovalerate dehydrogenase E1 component subunit alpha: pdhA (E5206_03700), E5206_06145, E5206_09105, pdhA (E5206_16585); 2-oxoisovalerate dehydrogenase E1 component subunit beta: E5206_03705, E5206_06150, E5206_09100, E5206_16580.
Links 2-Methyl-1-hydroxypropyl-ThPP + Enzyme N6-(lipoyl)lysine and Thiamin diphosphate + [Dihydrolipoyllysine-residue (2-methylpropanoyl)transferase] S-(2-methylpropanoyl)dihydrolipoyllysine. 2-Methyl-1-hydroxypropyl-ThPP + Enzyme N6-(lipoyl)lysine <=> [Dihydrolipoyllysine-residue (2-methylpropanoyl)transferase] S-(2-methylpropanoyl)dihydrolipoyllysine + Thiamin diphosphate (R07600, EC 1.2.4.4). Catalysed by 2-oxoisovalerate dehydrogenase E1 component subunit alpha: pdhA, E5206_06145, E5206_09105; 2-oxoisovalerate dehydrogenase E1 component subunit beta: E5206_03705, E5206_06150, E5206_09100, E5206_16580.
Links Thiamin diphosphate + 4-Methyl-2-oxopentanoate and 3-Methyl-1-hydroxybutyl-ThPP. 4-Methyl-2-oxopentanoate + Thiamin diphosphate <=> 3-Methyl-1-hydroxybutyl-ThPP + CO2 (R07601, EC 1.2.4.4). Catalysed by 2-oxoisovalerate dehydrogenase E1 component subunit alpha: pdhA, E5206_06145, E5206_09105; 2-oxoisovalerate dehydrogenase E1 component subunit beta: E5206_03705, E5206_06150, E5206_09100, E5206_16580.
Links 3-Methyl-1-hydroxybutyl-ThPP + Enzyme N6-(lipoyl)lysine and Thiamin diphosphate + [Dihydrolipoyllysine-residue (2-methylpropanoyl)transferase] S-(3-methylbutanoyl)dihydrolipoyllysine. 3-Methyl-1-hydroxybutyl-ThPP + Enzyme N6-(lipoyl)lysine <=> [Dihydrolipoyllysine-residue (2-methylpropanoyl)transferase] S-(3-methylbutanoyl)dihydrolipoyllysine + Thiamin diphosphate (R07602, EC 1.2.4.4). Catalysed by 2-oxoisovalerate dehydrogenase E1 component subunit alpha: pdhA, E5206_06145, E5206_09105; 2-oxoisovalerate dehydrogenase E1 component subunit beta: E5206_03705, E5206_06150, E5206_09100, E5206_16580.
Links Thiamin diphosphate + (S)-3-Methyl-2-oxopentanoic acid and 2-Methyl-1-hydroxybutyl-ThPP. (S)-3-Methyl-2-oxopentanoic acid + Thiamin diphosphate <=> 2-Methyl-1-hydroxybutyl-ThPP + CO2 (R07603, EC 1.2.4.4). Catalysed by 2-oxoisovalerate dehydrogenase E1 component subunit alpha: pdhA, E5206_06145, E5206_09105; 2-oxoisovalerate dehydrogenase E1 component subunit beta: E5206_03705, E5206_06150, E5206_09100, E5206_16580.
Links 2-Methyl-1-hydroxybutyl-ThPP + Enzyme N6-(lipoyl)lysine and Thiamin diphosphate + [Dihydrolipoyllysine-residue (2-methylpropanoyl)transferase] S-(2-methylbutanoyl)dihydrolipoyllysine. 2-Methyl-1-hydroxybutyl-ThPP + Enzyme N6-(lipoyl)lysine <=> [Dihydrolipoyllysine-residue (2-methylpropanoyl)transferase] S-(2-methylbutanoyl)dihydrolipoyllysine + Thiamin diphosphate (R07604, EC 1.2.4.4). Catalysed by 2-oxoisovalerate dehydrogenase E1 component subunit alpha: pdhA, E5206_06145, E5206_09105; 2-oxoisovalerate dehydrogenase E1 component subunit beta: E5206_03705, E5206_06150, E5206_09100, E5206_16580.
[Dihydrolipoyllysine-residue succinyltransferase] S-succinyldihydrolipoyllysine => Succinyl-CoA + Enzyme N6-(dihydrolipoyl)lysine. Succinyl-CoA + Enzyme N6-(dihydrolipoyl)lysine <=> CoA + [Dihydrolipoyllysine-residue succinyltransferase] S-succinyldihydrolipoyllysine (R02570, EC 2.3.1.61). Catalysed by multifunctional 2-oxoglutarate metabolism enzyme: E5206_08665.
(R)-Lipoate => Lipoyl-AMP. ATP + (R)-Lipoate <=> Diphosphate + Lipoyl-AMP (R07770, EC 6.3.1.20). Catalysed by lipoate---protein ligase: E5206_12905.
Octanoic acid => [Lipoyl-carrier protein E2]-N6-octanoyl-L-lysine. ATP + Octanoic acid + Lipoyl-carrier protein E2 <=> [Lipoyl-carrier protein E2]-N6-octanoyl-L-lysine + AMP + Diphosphate (R12429, EC 6.3.1.20). Catalysed by lipoate---protein ligase: E5206_12905.
(R)-Lipoate => Lipoylprotein. ATP + (R)-Lipoate + Glycine cleavage system H <=> Lipoylprotein + AMP + Diphosphate (R12433, EC 6.3.1.20). Catalysed by lipoate---protein ligase: E5206_12905.
Dihydrolipoate => Dihydrolipoyl-AMP. ATP + Dihydrolipoate <=> Dihydrolipoyl-AMP + Diphosphate (R12434). Catalysed by lipoate---protein ligase: E5206_12905.
(R)-Lipoate => Enzyme N6-(lipoyl)lysine. ATP + (R)-Lipoate + Lipoyl-carrier protein E2 <=> Enzyme N6-(lipoyl)lysine + AMP + Diphosphate (R12449, EC 6.3.1.20). Catalysed by lipoate---protein ligase: E5206_12905.

Compounds on the reference map, across all species:
CO2; Ammonia; Pyruvate; Acetyl-CoA; 2-Oxoglutarate; Glycine; Thiamin diphosphate; Succinyl-CoA; Tetrahydrofolate; 3-Methyl-2-oxobutanoic acid; 5,10-Methylenetetrahydrofolate; 4-Methyl-2-oxopentanoate; 2-Oxoadipate; Glutaryl-CoA; 2-Methylpropanoyl-CoA; (S)-3-Methyl-2-oxopentanoic acid; [Protein]-S8-aminomethyldihydrolipoyllysine; Octanoyl-CoA; Lipoylprotein; Dihydrolipoate; 3-Methylbutanoyl-CoA; Dihydrolipoylprotein; 2-(alpha-Hydroxyethyl)thiamine diphosphate; 3-Carboxy-1-hydroxypropyl-ThPP; Octanoyl-[acp]; [Dihydrolipoyllysine-residue succinyltransferase] S-glutaryldihydrolipoyllysine; Octanoic acid; Enzyme N6-(lipoyl)lysine; Enzyme N6-(dihydrolipoyl)lysine; 3-Methyl-1-hydroxybutyl-ThPP; [Dihydrolipoyllysine-residue (2-methylpropanoyl)transferase] S-(3-methylbutanoyl)dihydrolipoyllysine; 2-Methyl-1-hydroxypropyl-ThPP; [Dihydrolipoyllysine-residue (2-methylpropanoyl)transferase] S-(2-methylpropanoyl)dihydrolipoyllysine; 2-Methyl-1-hydroxybutyl-ThPP; [Dihydrolipoyllysine-residue (2-methylpropanoyl)transferase] S-(2-methylbutanoyl)dihydrolipoyllysine; (S)-2-Methylbutanoyl-CoA; Lipoyl-AMP; (R)-Lipoate; [Dihydrolipoyllysine-residue succinyltransferase] S-succinyldihydrolipoyllysine; [Dihydrolipoyllysine-residue acetyltransferase] S-acetyldihydrolipoyllysine; [Glycine cleavage system H]-N6-octanoyl-L-lysine; [Lipoyl-carrier protein E2]-N6-octanoyl-L-lysine; Dihydrolipoyl-AMP; 4-Carboxy-1-hydroxybutyryl-ThPP

Modules complete in this genome:
Glycine cleavage system (M00621)
Pyruvate oxidation, pyruvate => acetyl-CoA (M00307)
Lipoic acid biosynthesis, plants and bacteria, octanoyl-ACP => dihydrolipoyl-E2/H (M00881)

Related pathways:
Citrate cycle (TCA cycle); Fatty acid biosynthesis; Glycine, serine and threonine metabolism; Valine, leucine and isoleucine degradation; Lysine degradation; Pyruvate metabolism
